16S rRNA modification in Thiomonas intermedia ATCC 15466

Genome GCF_002028405.1 (Betaproteobacteria); 11 of 16 orthologous groups present.

- RsmA, 16S rRNA A1518 and A1519 N6-dimethyltransferase RsmA/KsgA/DIM1 (COG0030; EC 2.1.1.182): BVH73_RS09045 (WP_079417981.1, 268 aa)
  adenosine(1518)/adenosine(1519) in 16S rRNA + 4 S-adenosyl-L-methionine = N(6)-dimethyladenosine(1518)/N(6)-dimethyladenosine(1519) in 16S rRNA + 4 S-adenosyl-L-homocysteine + 4 H(+)
- RsmB, 16S rRNA C967 or C1407 C5-methylase, RsmB/RsmF family (COG0144; EC 2.1.1.176): BVH73_RS07110 (WP_245800449.1, 457 aa), BVH73_RS11220 (WP_079418705.1, 437 aa)
  cytidine(967) in 16S rRNA + S-adenosyl-L-methionine = 5-methylcytidine(967) in 16S rRNA + S-adenosyl-L-homocysteine + H(+)
- RsmD, 16S rRNA G966 N2-methylase RsmD (COG0742; EC 2.1.1.171): BVH73_RS04300 (WP_079416401.1, 215 aa)
  guanosine(966) in 16S rRNA + S-adenosyl-L-methionine = N(2)-methylguanosine(966) in 16S rRNA + S-adenosyl-L-homocysteine + H(+)
- RsmE, 16S rRNA U1498 N3-methylase RsmE (COG1385; EC 2.1.1.193): BVH73_RS09250 (WP_079420488.1, 238 aa)
  uridine(1498) in 16S rRNA + S-adenosyl-L-methionine = N(3)-methyluridine(1498) in 16S rRNA + S-adenosyl-L-homocysteine + H(+)
- RsmG, 16S rRNA G527 N7-methylase RsmG (COG0357; EC 2.1.1.170): BVH73_RS08140 (WP_245800486.1, 201 aa)
  guanosine(527) in 16S rRNA + S-adenosyl-L-methionine = N(7)-methylguanosine(527) in 16S rRNA + S-adenosyl-L-homocysteine
- RmsH, 16S rRNA C1402 N4-methylase RsmH (COG0275; EC 2.1.1.199): BVH73_RS05730 (WP_079416897.1, 317 aa)
  cytidine(1402) in 16S rRNA + S-adenosyl-L-methionine = N(4)-methylcytidine(1402) in 16S rRNA + S-adenosyl-L-homocysteine + H(+)
- RsmI, 16S rRNA C1402 (ribose-2'-O) methylase RsmI (COG0313; EC 2.1.1.198): BVH73_RS02865 (WP_079415916.1, 293 aa)
  cytidine(1402) in 16S rRNA + S-adenosyl-L-methionine = 2'-O-methylcytidine(1402) in 16S rRNA + S-adenosyl-L-homocysteine + H(+)
- RimM, 16S rRNA maturation factor RimM (COG0806): BVH73_RS13205 (WP_245800346.1, 181 aa)
- RsuA, 16S rRNA U516 or 23S rRNA U2605 pseudouridylate synthase RsuA (COG1187; EC 5.4.99.19): BVH73_RS03485 (WP_079416117.1, 300 aa), BVH73_RS13390 (WP_079419429.1, 555 aa)
  uridine(516) in 16S rRNA = pseudouridine(516) in 16S rRNA
- YbeY, 16S rRNA maturation RNase YbeY (COG0319): BVH73_RS07040 (WP_079417362.1, 174 aa)
- RlmE, 16S rRNA U1369 methylase RlmE/FtsJ (COG0293): BVH73_RS13660 (WP_079419525.1, 216 aa)
Not found in this genome: RsmC (COG2813), IMP4 (COG2136), Nop10 (COG2260), Tsr3 (COG2042), GAR1 (COG3277)
